One subsystem of AGORA2 Lactobacillus antri DSM 16041, a genome-scale metabolic model of Lactobacillus antri DSM 16041, version 2.01: 8 reactions and 11 genes.
Reactions are grouped by the subsystem they have in other AGORA2 strains.

- 5-amino-1-(5-phospho-D-ribosyl)imidazole-4-carboxylate + H+ -> 5-amino-1-(5-phospho-D-ribosyl)imidazole + CO2 in the cytoplasm. 5aizc decarboxylase (EC 4.1.1.21), encoded by (525309.3.peg.712 and 525309.3.peg.713) or 525309.3.peg.914. MetaNetX MNXR81638.
- Adenosine + H2O -> Adenine + D-ribose in the cytoplasm. adenosine hydrolase (EC 3.2.2.8), encoded by 525309.3.peg.1146 or 525309.3.peg.1408 or 525309.3.peg.1930 or 525309.3.peg.566 or 525309.3.peg.644. MetaNetX MNXR68287.
- 2-deoxyadenosine + phosphate <-> 2-Deoxy-D-ribose 1-phosphate + Adenine in the cytoplasm. Purine-Nucleoside Phosphorylase (Deoxyadenosine) (EC 2.4.2.1), encoded by 525309.3.peg.1068 or 525309.3.peg.1133. Rhea 27745; KEGG R02557; MetaNetX MNXR103344.
- Deoxyguanosine + phosphate <-> 2-Deoxy-D-ribose 1-phosphate + Guanine in the cytoplasm. Purine-Nucleoside Phosphorylase (Deoxyguanosine) (EC 2.4.2.1, 2.4.2.4), encoded by 525309.3.peg.1068 or 525309.3.peg.1133. Rhea 27741; KEGG R01969; MetaNetX MNXR103346.
- Deoxyinosine + phosphate <-> 2-Deoxy-D-ribose 1-phosphate + Hypoxanthine in the cytoplasm. Purine-Nucleoside Phosphorylase (Deoxyinosine) (EC 2.4.2.1, 2.4.2.4), encoded by 525309.3.peg.1068 or 525309.3.peg.1133. Rhea 27753; KEGG R02748; MetaNetX MNXR103348.
- Inosine + phosphate <-> Hypoxanthine + alpha-D-Ribose 1-phosphate in the cytoplasm. Purine-Nucleoside Phosphorylase (Inosine) (EC 2.4.2.1, 2.4.2.15), encoded by 525309.3.peg.1068 or 525309.3.peg.1133. Rhea 27649; KEGG R01863; MetaNetX MNXR103347.
- Guanosine + phosphate <-> Guanine + alpha-D-Ribose 1-phosphate in the cytoplasm. Purine-Nucleoside Phosphorylase (Guanosine) (EC 2.4.2.1, 2.4.2.15), encoded by 525309.3.peg.1068 or 525309.3.peg.1133. Rhea 13236; KEGG R02147; MetaNetX MNXR103345.
- 5-Phospho-alpha-D-ribose 1-diphosphate + Xanthine -> Diphosphate + Xanthosine 5-phosphate in the cytoplasm. xanthine phosphoribosyltransferase (EC 2.4.2.22, 2.4.2.8), encoded by 525309.3.913.peg. KEGG R02142; MetaNetX MNXR105243.

Genes: 525309.3.peg.712, 525309.3.peg.713, 525309.3.peg.914, 525309.3.peg.1146, 525309.3.peg.1408, 525309.3.peg.1930, 525309.3.peg.566, 525309.3.peg.644, 525309.3.peg.1068, 525309.3.peg.1133, 525309.3.913.peg

Subsystem: Purine catabolism